A KEGG organism pathway
Organism: Halobacteroides halobius (Prokaryotes > Bacteria > Clostridia > Halobacteroides)
Projected from a reference pathway through KEGG orthologs, so not all of it need apply to this organism.
Only part of this genome's gene assignments is listed here.

[Reactions]
D-Ornithine <=> 5-Amino-2-oxopentanoic acid. D-Ornithine + 2-Oxo acid <=> 5-Amino-2-oxopentanoic acid + D-Amino acid (R02459, EC 2.6.1.21). Catalysed by D-alanine transaminase: Halha_0362.
D-Arginine <=> 5-Guanidino-2-oxopentanoate. D-Arginine + 2-Oxo acid <=> 5-Guanidino-2-oxopentanoate + D-Amino acid (R02924, EC 2.6.1.21). Catalysed by D-alanine transaminase: Halha_0362.
L-Alanine <=> D-Alanine (R00401, EC 5.1.1.1). Catalysed by alanine racemase: Halha_2613.
D-Alanine <=> Pyruvate. D-Alanine + 2-Oxoglutarate <=> Pyruvate + D-Glutamate (R01148, EC 2.6.1.21). Catalysed by D-alanine transaminase: Halha_0362.
D-Alanine => D-Alanyl-D-alanine. ATP + 2 D-Alanine <=> ADP + Orthophosphate + D-Alanyl-D-alanine (R01150, EC 6.3.2.4). Catalysed by D-alanine-D-alanine ligase: Halha_1765.
D-Alanine <=> Pyruvate. D-Amino acid + Pyruvate <=> 2-Oxo acid + D-Alanine (R01344, EC 2.6.1.21). Catalysed by D-alanine transaminase: Halha_0362.
D-Glutamate => UDP-N-acetylmuramoyl-L-alanyl-D-glutamate. ATP + UDP-N-acetylmuramoyl-L-alanine + D-Glutamate <=> ADP + Orthophosphate + UDP-N-acetylmuramoyl-L-alanyl-D-glutamate (R02783, EC 6.3.2.9). Catalysed by UDP-N-acetylmuramoylalanine--D-glutamate ligase: Halha_1770.
L-Glutamate <=> D-Glutamate (R00260, EC 5.1.1.3). Catalysed by glutamate racemase: Halha_0495.
L-Ornithine <=> D-Ornithine (R00672, EC 5.1.1.12). Catalysed by ornithine racemase: Halha_0224.
D-Phenylalanine <=> Phenylpyruvate. D-Phenylalanine + 2-Oxoglutarate <=> Phenylpyruvate + D-Glutamate (R01582, EC 2.6.1.21). Catalysed by D-alanine transaminase: Halha_0362.
LL-2,6-Diaminoheptanedioate <=> meso-2,6-Diaminoheptanedioate (R02735, EC 5.1.1.7). Catalysed by diaminopimelate epimerase: Halha_0974.
meso-2,6-Diaminoheptanedioate => L-Lysine. meso-2,6-Diaminoheptanedioate <=> L-Lysine + CO2 (R00451, EC 4.1.1.20). Catalysed by diaminopimelate decarboxylase: Halha_0605.
D-Lysine => 6-Amino-2-oxohexanoate. D-Lysine + 2-Oxo acid <=> 6-Amino-2-oxohexanoate + D-Amino acid (R02851, EC 2.6.1.21). Catalysed by D-alanine transaminase: Halha_0362.

Name of this pathway: D-Amino acid metabolism - Halobacteroides halobius
KEGG pathway hhl00470
Class: Metabolism > Metabolism of other amino acids
